One subsystem of Gut microbiome atlas model msp_1064, a genome-scale metabolic model of unclassified Veillonellaceae (metagenomic species pangenome msp_1064): 17 reactions.
The model file names no subsystems; reactions are grouped by the subsystem or pathway that their identifiers have in BiGG, VMH, KEGG or MetaCyc, so a group may be only a fragment of its pathway.

reaction | equation | compartment | EC | gene rule | PMID
5,6,7,8-Tetrahydrofolate:NAD+ oxidoreductase | NADH + H+ + Dihydrofolate → NAD + Tetrahydrofolate | cytosol | 1.5.1.3 | - | -
Formate:tetrahydrofolate ligase (ADP-forming) | ATP + Formate + Tetrahydrofolate → ADP + Phosphate + 10-Formyltetrahydrofolate | cytosol | 3.5.4.9, 6.3.4.3 | - | -
5,10-Methenyltetrahydrofolate 5-hydrolase(decyclizing) | H2O + 5-10-Methenyltetrahydrofolate ⇌ H+ + 10-Formyltetrahydrofolate | cytosol | 3.5.4.9, 6.3.4.3 | - | -
10-Formyltetrahydrofolate:L-methionyl-tRNA N-formyltransferase | 10-Formyltetrahydrofolate + L-Methionyl-tRNA → H+ + Tetrahydrofolate + N-Formylmethionyl-tRNA | cytosol | 2.1.2.9 | - | -
dihydrofolate reductase | 2 NADP + Tetrahydrofolate → 2 NADPH + 2 H+ + Folate | cytosol | 1.5.1.3 | - | -
5,6,7,8-Tetrahydrofolate:NAD+ oxidoreductase | 2 NAD + Tetrahydrofolate ⇌ 2 NADH + 2 H+ + Folate | cytosol | 1.5.1.3 | - | -
5,6,7,8-Tetrahydrofolate:NADP+ oxidoreductase | NADPH + H+ + Dihydrofolate → NADP + Tetrahydrofolate | cytosol | 1.5.1.3 | - | -
5,10-methylenetetrahydrofolate:NADP+ oxidoreductase | NADP + 5-10-Methylenetetrahydrofolate ⇌ NADPH + 5-10-Methenyltetrahydrofolate | cytosol | 1.5.1.5 | - | -
S-Aminomethyldihydrolipoylprotein:(6S)-tetrahydrofolate | H2O + 5-10-Methenyltetrahydrofolate ⇌ H+ + 5-Formyltetrahydrofolate | cytosol | 2.1.2.10 | - | -
5-Formyltetrahydrofolate cyclo-ligase (ADP-forming) | ATP + 5-Formyltetrahydrofolate → ADP + Phosphate + 5-10-Methenyltetrahydrofolate | cytosol | 6.3.3.2 | - | -
rxn03005 | H2O + 5-10-Methenyltetrahydrofolate + GAR → 2 H+ + Tetrahydrofolate + N-Formyl-GAR | cytosol | 2.1.2.2 | - | -
5-Formyltetrahydrofolate:L-glutamate N-formiminotransferase | L-Glutamate + 5-Formyltetrahydrofolate → H+ + Tetrahydrofolate + N-Formyl-L-glutamate | cytosol | 2.1.2.5 | - | -
5-methyltetrahydrofolate:NADP+ oxidoreductase | NADPH + H+ + 5-10-Methylenetetrahydrofolate → NADP + 5-Methyltetrahydrofolate | cytosol | 1.5.1.20, 1.7.99.5 | - | -
Dihydrofolate:NAD+ oxidoreductase | NAD + Dihydrofolate → NADH + H+ + Folate | cytosol | 1.5.1.3 | - | -
Dihydrofolate:NADP+ oxidoreductase | NADP + Dihydrofolate → NADPH + H+ + Folate | cytosol | 1.5.1.3 | - | -
5-Formiminotetrahydrofolate ammonia-lyase (cyclizing) | 2 H+ + 5-Formiminotetrahydrofolate → NH3 + 5-10-Methenyltetrahydrofolate | cytosol | 4.3.1.4 | - | -
5-methyltetrahydrofolate:NAD+ oxidoreductase | NADH + H+ + 5-10-Methylenetetrahydrofolate → NAD + 5-Methyltetrahydrofolate | cytosol | 1.5.1.20 | - | -

Subsystem: One carbon pool by folate